A KEGG organism pathway
Organism: Nitrosococcus oceani (Prokaryotes > Bacteria > other Gammaproteobacteria > Nitrosococcus)
Projected from a reference pathway through KEGG orthologs, so not all of it need apply to this organism.

Reaction sequence 1
1) UDP-glucose => UDP-glucuronate. UDP-glucose + H2O + 2 NAD+ <=> UDP-glucuronate + 2 NADH + 2 H+ (R00286, EC 1.1.1.22). Catalysed by UDPglucose 6-dehydrogenase: Noc_2015.
2) UDP-glucuronate <=> UDP-D-galacturonate (R01385, EC 5.1.3.6). Catalysed by UDP-glucuronate 4-epimerase: Noc_2638.

Further reactions
D-Glucuronolactone <=> D-Glucarate. D-Glucuronolactone + NAD+ + 2 H2O <=> D-Glucarate + NADH + H+ (R02957, EC 1.2.1.3). Catalysed by aldehyde dehydrogenase (NAD+): Noc_2605.
2,5-Dioxopentanoate <=> 2-Oxoglutarate. 2,5-Dioxopentanoate + NADP+ + H2O <=> 2-Oxoglutarate + NADPH + H+ (R00264, EC 1.2.1.3). Catalysed by aldehyde dehydrogenase (NAD+): Noc_2605.

The pathway described above: Ascorbate and aldarate metabolism - Nitrosococcus oceani
KEGG pathway noc00053
Class: Metabolism > Carbohydrate metabolism

Modules complete in this genome
UDP-GlcA/GalA biosynthesis, UDP-Glc => UDP-GlcA => UDP-GalA (M00999)
